Inositol phosphate metabolism - Stutzerimonas kunmingensis
KEGG pathway pkg00562
Organism: Stutzerimonas kunmingensis (Prokaryotes > Bacteria > other Gammaproteobacteria > Stutzerimonas)
Derived from the reference map by orthology, which does not show that the pathway is active here.
Class: Metabolism > Carbohydrate metabolism

Reactions
* 1D-myo-Inositol 3-phosphate => myo-Inositol. 1D-myo-Inositol 3-phosphate + H2O <=> myo-Inositol + Orthophosphate (R01187, EC 3.1.3.25). Catalysed by myo-inositol-1(or 4)-monophosphatase: suhB (LW136_05970), LW136_08880.
* Inositol 1-phosphate => myo-Inositol. Inositol 1-phosphate + H2O <=> myo-Inositol + Orthophosphate (R01185, EC 3.1.3.25). Catalysed by myo-inositol-1(or 4)-monophosphatase: suhB, LW136_08880.
* 3-Oxopropanoate => Acetyl-CoA. 3-Oxopropanoate + CoA + NAD+ <=> Acetyl-CoA + CO2 + NADH + H+ (R00705, EC 1.2.1.18, 1.2.1.27). Catalysed by malonate-semialdehyde dehydrogenase (acetylating) / methylmalonate-semialdehyde dehydrogenase: LW136_10810, LW136_19775.
* 3-Oxopropanoate => Acetyl-CoA. 3-Oxopropanoate + CoA + NADP+ <=> Acetyl-CoA + CO2 + NADPH + H+ (R00706, EC 1.2.1.18). Catalysed by malonate-semialdehyde dehydrogenase (acetylating) / methylmalonate-semialdehyde dehydrogenase: LW136_10810, LW136_19775.
* Glycerone phosphate => D-Glyceraldehyde 3-phosphate. D-Glyceraldehyde 3-phosphate <=> Glycerone phosphate (R01015, EC 5.3.1.1). Catalysed by triosephosphate isomerase (TIM): tpiA (LW136_04670).
* myo-Inositol 4-phosphate => myo-Inositol. myo-Inositol 4-phosphate + H2O <=> myo-Inositol + Orthophosphate (R01186, EC 3.1.3.25). Catalysed by myo-inositol-1(or 4)-monophosphatase: suhB, LW136_08880.
* Phytic acid => D-myo-Inositol 1,2,4,5,6-pentakisphosphate. Phytic acid + H2O <=> D-myo-Inositol 1,2,4,5,6-pentakisphosphate + Orthophosphate (R03371, EC 3.1.3.8). Catalysed by 3-phytase: LW136_10910.
